Organism: Kordiimonas lacus. Proteins placed by automatic annotation (unreviewed entries).

Sub-pathway: adenosylcobalamin from cob(II)yrinate a,c-diamide
Step 2 of 7: corrinoid adenosyltransferase (EC 2.5.1.17). Genes: SAMN04488071_0593 (A0A1G6UJ98), SAMN04488071_1342 (A0A1G6XSN2)
  2 cob(II)yrinate a,c diamide + reduced [electron-transfer flavoprotein] + 2 ATP = 2 adenosylcob(III)yrinate a,c-diamide + 2 triphosphate + oxidized [electron-transfer flavoprotein] + 3 H(+) [RHEA:11528]
  2 cob(II)alamin + reduced [electron-transfer flavoprotein] + 2 ATP = 2 adenosylcob(III)alamin + 2 triphosphate + oxidized [electron-transfer flavoprotein] + 3 H(+) [RHEA:28671]

Not placed at a step:
Other members. Genes: cobQ (SAMN04488071_1621, A0A1G6YJ40)

Pathway: adenosylcobalamin biosynthesis (cofactor biosynthesis) in Kordiimonas lacus.
